A KEGG organism pathway
Organism: Loa loa (eye worm) (Eukaryotes > Animals > other Ecdysozoa > Nematodes)
Derived from the reference map by orthology, which does not show that the pathway is active here.

Interactions and regulation (reference wiring, genes placed by orthology):
LOAG_03168 [FAT4]/LOAG_03530 [FAT4] indirectly activates the complex of LOAG_16462 [NF2] + LOAG_17105 [FRMD6].
LOAG_05803 [CSNK1E] indirectly activates the complex of LOAG_16462 [NF2] + LOAG_17105 [FRMD6].
LOAG_07747 [STK3] activates LOAG_14864 [MOB1] by phosphorylation.
LOAG_08174 [AJUBA] inhibits LOAG_06931 [SAV1].
LOAG_03508 [YAP1] binds LOAG_16930 [TEAD].
LOAG_03168 [FAT4]/LOAG_03530 [FAT4] indirectly activates LOAG_16462 [NF2].
LOAG_05803 [CSNK1E] indirectly activates LOAG_16462 [NF2].

Genes:
LOAG_03168: cadherin domain-containing protein [K16669]
LOAG_03530: hypothetical protein [K16669]
LOAG_05803: CK1/CK1/CK1-D protein kinase [K08960; EC 2.7.11.1]
LOAG_16462: CBR-NFM-1 protein [K16684]
LOAG_17105: CBR-FRM-7 protein [K16822]
LOAG_06645: Ras association domain family 1 isoform
LOAG_07747: STE/STE20/MST protein kinase [K04412]
LOAG_06931: WW domain-containing protein [K16686]
LOAG_14864: hypothetical protein [K06685]
LOAG_08174: LIM domain-containing protein [K16682]
LOAG_03508: hypothetical protein [K16687]
LOAG_16930: hypothetical protein [K09448]
LOAG_16630: CK1/TTBK protein kinase [K02218; EC 2.7.11.1]

This pathway is Hippo signaling pathway - multiple species - Loa loa (eye worm).
KEGG pathway loa04392
Class: Environmental Information Processing > Signal transduction
